L-homocysteine biosynthesis in Mangrovivirga cuniculi

Class: Amino-acid biosynthesis. Proteins placed by automatic annotation (unreviewed entries).

Sub-pathway: L-homocysteine from S-adenosyl-L-homocysteine
Step 1 of 1: adenosylhomocysteinase (EC 3.13.2.1). Genes: ahcY (DCC35_04140, A0A4D7JH22)
  S-adenosyl-L-homocysteine + H2O = L-homocysteine + adenosine [RHEA:21708]
